Gut microbiome atlas model msp_0614: Alanine, aspartate and glutamate metabolism
Organism: unclassified Muribaculaceae (metagenomic species pangenome msp_0614)
15 reactions.
The model file names no subsystems; reactions are grouped by the subsystem or pathway that their identifiers have in BiGG, VMH, KEGG or MetaCyc, so a group may be only a fragment of its pathway.

1. L-Glutamate:NADP+ oxidoreductase (deaminating) (rxn00184), EC 1.4.1.3, 1.4.1.4
   NADPH + NH3 + 2-Oxoglutarate + H+ -> H2O + NADP + L-Glutamate  (cytosol)

2. L-Glutamate:ammonia ligase (ADP-forming) (rxn00187), EC 6.3.1.2
   ATP + NH3 + L-Glutamate -> ADP + Phosphate + L-Glutamine + H+  (cytosol)

3. L-Glutamate:NADP+ oxidoreductase (transaminating) (rxn00085), EC 1.4.1.13
   NADPH + 2-Oxoglutarate + L-Glutamine + H+ -> NADP + 2 L-Glutamate  (cytosol)

4. L-Glutamate 1-carboxy-lyase (rxn00194), EC 4.1.1.15, 4.1.1.19
   L-Glutamate + H+ -> CO2 + GABA  (cytosol)

5. 4-Aminobutanoate:2-oxoglutarate aminotransferase (rxn01204), EC 2.6.1.19
   2-Oxoglutarate + GABA <-> L-Glutamate + 4-Oxobutanoate  (cytosol)

6. L-Aspartate:2-oxoglutarate aminotransferase (rxn00260), EC 2.6.1.1
   2-Oxoglutarate + L-Aspartate <-> L-Glutamate + Oxaloacetate  (cytosol)

7. L-Glutamine amidohydrolase (rxn00189), EC 3.5.1.2, 3.5.1.38, 6.3.5.5
   H2O + L-Glutamine -> NH3 + L-Glutamate  (cytosol)

8. L-aspartate:L-glutamine amido-ligase (AMP-forming) (rxn00416), EC 6.3.5.4
   H2O + ATP + L-Aspartate + L-Glutamine -> PPi + AMP + L-Glutamate + L-Asparagine  (cytosol)

9. L-Asparagine amidohydrolase (rxn00342), EC 3.5.1.1, 3.5.1.38
   H2O + L-Asparagine -> NH3 + L-Aspartate  (cytosol)

10. L-Aspartic acid:oxygen oxidoreductase (deaminating) (rxn00262), EC 1.4.3.2, 1.4.3.16
   H2O + O2 + L-Aspartate -> NH3 + H2O2 + Oxaloacetate  (cytosol)

11. L-Aspartate 4-carboxy-lyase (rxn00279), EC 4.1.1.12
   L-Aspartate + H+ -> CO2 + L-Alanine  (cytosol)

12. L-Aspartate:ammonia ligase (AMP-forming) (rxn00340), EC 6.3.1.1
   ATP + NH3 + L-Aspartate -> PPi + AMP + L-Asparagine  (cytosol)

13. L-Glutamine:D-fructose-6-phosphate aminotransferase (hexose (rxn00555), EC 2.6.1.16
   L-Glutamine + D-fructose-6-phosphate -> L-Glutamate + D-Glucosamine phosphate  (cytosol)

14. L-Alanine:NAD+ oxidoreductase (deaminating) (rxn00278), EC 1.4.1.1
   NADH + NH3 + Pyruvate + H+ -> H2O + NAD + L-Alanine  (cytosol)

15. N-(L-Argininosuccinate) arginie-lyase (rxn00802), EC 4.3.2.1
   L-Argininosuccinate -> L-Arginine + Fumarate  (cytosol)